Pathway: Base excision repair - Gracilibacillus salitolerans
KEGG pathway grc03410
Organism: Gracilibacillus salitolerans (Prokaryotes > Bacteria > Bacilli > Gracilibacillus)
Genes are placed on KEGG's reference pathway by orthology. The organism may not use every step.
Class: Genetic Information Processing > Replication and repair

Genes
nth (GI584_12280): endonuclease III [K10773; EC 3.2.2.-, 4.2.99.18]
GI584_03800: uracil-DNA glycosylase [K03648; EC 3.2.2.27]
mutY (GI584_04970): A/G-specific adenine glycosylase [K03575; EC 3.2.2.31]
mutM (GI584_14995): DNA-formamidopyrimidine glycosylase [K10563; EC 3.2.2.23, 4.2.99.18]
GI584_04835: DNA-3-methyladenine glycosylase 2 family protein [K01247; EC 3.2.2.21]
GI584_13285: deoxyribonuclease IV [K01151; EC 3.1.21.2]
polA (GI584_15000): DNA polymerase I [K02335; EC 2.7.7.7]
recJ (GI584_13945): single-stranded-DNA-specific exonuclease RecJ [K07462; EC 3.1.-.-]
ligA (GI584_04140): NAD-dependent DNA ligase LigA [K01972; EC 6.5.1.2]
